Phosphotransferase system (PTS) - Spiroplasma poulsonii
KEGG pathway spou02060
Organism: Spiroplasma poulsonii (Prokaryotes > Bacteria > Mycoplasmatota > Spiroplasma)
Genes are placed on KEGG's reference pathway by orthology. The organism may not use every step.
Only part of this genome's gene assignments is listed here.
Class: Environmental Information Processing > Membrane transport

Interactions and regulation (reference wiring, genes placed by orthology):
* Key: -> activation, -| inhibition, => induced expression, =| repressed expression, --- binding, -+- dissociation, ..> indirect effect, -/- lost interaction, ... state change.
* D-Glucose is linked to MNU24_03200 [ptsG]/MNU24_07695 [ptsG] (relation type not given)
* MNU24_03200 [ptsG]/MNU24_07695 [ptsG] is linked to D-Glucose 6-phosphate (relation type not given)
* pfkB is linked to beta-D-Fructose 1,6-bisphosphate (relation type not given)
* 2-O-(alpha-D-Mannosyl)-D-glycerate is linked to MNU24_03925 [mngA] (relation type not given)
* MNU24_03925 [mngA] is linked to 2-O-(6-Phospho-alpha-mannosyl)-D-glycerate (relation type not given)
* Ascorbate is linked to MNU24_01070 [ulaB] (relation type not given)
* MNU24_01070 [ulaB] is linked to L-Ascorbate 6-phosphate (relation type not given)
* Cellobiose/Chitobiose is linked to MNU24_01875 [celA]/MNU24_05635 [celA] (relation type not given)
* MNU24_01875 [celA]/MNU24_05635 [celA] is linked to N,N'-Diacetylchitobiose 6'-phosphate/6-Phospho-beta-D-glucosyl-(1,4)-D-glucose (relation type not given)

Genes:
* pfkB (MNU24_03225): 1-phosphofructokinase [K00882; EC 2.7.1.56]
* MNU24_01875: hypothetical protein [K02760; EC 2.7.1.196, 2.7.1.205]
* MNU24_05635: PTS sugar transporter subunit IIB [K02760; EC 2.7.1.196, 2.7.1.205]
* MNU24_05565: fructose-specific PTS transporter subunit EIIC [K02770; EC 2.7.1.202]
* MNU24_03200: PTS transporter subunit EIIC [K02779; EC 2.7.1.199]
* MNU24_07695: PTS transporter subunit EIIC [K02779; EC 2.7.1.199]
* MNU24_01070: hypothetical protein [K02822; EC 2.7.1.194]
* ptsP (MNU24_04805): phosphoenolpyruvate--protein phosphotransferase [K08483; EC 2.7.3.9]
* MNU24_03925: fructose-specific PTS transporter subunit EIIC [K11200; EC 2.7.1.195]
* MNU24_03645: PTS transporter subunit EIIC [K20108; EC 2.7.1.208]
